# Sarm1
Organism: Mus musculus (translated from human by orthology)
Evidence: text mining, prediction, high-throughput screens or automatic expansion of pathway diagrams; not curated as such by hand
Identifier: Q6PDS3
Protein name: NAD(+) hydrolase SARM1

Text-mined or predicted regulation:
Transcription factors without a cited paper, each regulates transcription of Sarm1: Cebpa, Ctcf, Egr1, Gata3, Mitf, Spi1, Stat1 [PAZAR, DoRothEA confidence D]; Foxa1, Hnf4a [ENCODE-proximal, PAZAR, DoRothEA confidence D]; Foxa2 [ENCODE-proximal]; Tfap2c [JASPAR, PAZAR, DoRothEA confidence C]